N(7)-methylguanine-tRNA biosynthesis in Mesocestoides corti

Class: tRNA modification. Proteins placed by automatic annotation (unreviewed entries).

Member: tRNA (guanine(46)-N(7))-methyltransferase (EC 2.1.1.33). Genes: MCOS_LOCUS9711 (A0A0R3UPD8)
  guanosine(46) in tRNA + S-adenosyl-L-methionine = N(7)-methylguanosine(46) in tRNA + S-adenosyl-L-homocysteine [RHEA:42708]
